Path2Models BMID000000142229: Valine, leucine and isoleucine biosynthesis
Organism: Marinobacter sp. BSs20148
24 reactions and 21 genes.
The model assigns no subsystems; reactions are grouped by the KEGG pathway of their KEGG reaction, so a group may be only a fragment of its pathway. Arrows are two-way because the pipeline did not curate directions.

reaction | equation | compartment | EC | gene rule | PMID
MNXR15483_i: R03898 | H2O + citraconate(2-) <-> D-erythro-3-methylmalate(2-) | intracellular | 4.2.1.35 | MRBBS_2133 or MRBBS_2134 | -
MNXR14719_i: (2R,3S)-3-methylmalate:NAD+ oxidoreductase | NADH(2-) + CO(2) + 2-oxobutanoate <-> D-erythro-3-methylmalate(2-) + NAD(+) | intracellular | 1.1.1.85, 1.1.1.n5 | MRBBS_2132 | -
MNXR5732_i: L-leucine:NAD+ oxidoreductase (deaminating) | H(+) + NADH(2-) + NH4(+) + 4-methyl-2-oxopentanoate <-> L-leucine zwitterion + H2O + NAD(+) | intracellular | 1.4.1.9 | MRBBS_3059 or MRBBS_0653 | -
MNXR31792_i: L-Leucine:2-oxoglutarate aminotransferase | 4-methyl-2-oxopentanoate + L-glutamate <-> L-leucine zwitterion + 2-oxoglutarate | intracellular | 2.6.1.42, 2.6.1.6, 2.6.1.67 | MRBBS_0653 or MRBBS_3059 | -
MNXR32586_i: L-Valine:2-oxoglutarate aminotransferase | 3-methyl-2-oxobutanoate + L-glutamate <-> L-valine zwitterion + 2-oxoglutarate | intracellular | 2.6.1.42, 2.6.1.6 | MRBBS_0653 or MRBBS_1454 or MRBBS_2382 or MRBBS_3059 | -
MNXR31743_i: L-Isoleucine:2-oxoglutarate aminotransferase | 2-oxoglutarate + L-isoleucine zwitterion <-> (S)-3-methyl-2-oxovalerate + L-glutamate | intracellular | 2.6.1.42, 2.6.1.67 | MRBBS_0653 or MRBBS_3059 | -
MNXR1536_i: (R)-2,3-Dihydroxy-3-methylpentanoate hydro-lyase | H2O + (S)-3-methyl-2-oxovalerate <-> (2R,3R)-2,3-dihydroxy-3-methylpentanoate | intracellular | 4.2.1.9 | MRBBS_3879 | -
MNXR15892_i: (R)-2,3-Dihydroxy-3-methylpentanoate:NADP+ oxidoreductase (isomerizing) | H(+) + (R)-3-hydroxy-3-methyl-2-oxopentanoate + NADPH <-> (2R,3R)-2,3-dihydroxy-3-methylpentanoate + NADP(+) | intracellular | 1.1.1.86 | MRBBS_0744 | -
MNXR15675_i: (R)-2,3-Dihydroxy-3-methylbutanoate:NADP+ oxidoreductase (isomerizing) | H(+) + 3-hydroxy-3-methyl-2-oxobutanoate + NADPH <-> NADP(+) + 2,3-dihydroxy-3-methylbutanoate | intracellular | 1.1.1.86 | MRBBS_0744 | -
MNXR1535_i: 2,3-Dihydroxy-3-methylbutanoate hydro-lyase | 2,3-dihydroxy-3-methylbutanoate <-> H2O + 3-methyl-2-oxobutanoate | intracellular | 4.2.1.9 | MRBBS_3879 | -
MNXR3135_i: acetyl-CoA:3-methyl-2-oxobutanoate C-acetyltransferase (thioester-hydrolysing, carboxymethyl-forming) | H2O + acetyl-CoA(4-) + 3-methyl-2-oxobutanoate <-> H(+) + CoA + (2S)-2-isopropylmalate(2-) | intracellular | 2.3.3.13, 4.1.3.12 | MRBBS_0746 or MRBBS_2343 | -
MNXR3134_i: 2-Isopropylmalate hydro-lyase | (2S)-2-isopropylmalate(2-) <-> 2-isopropylmaleate(2-) + H2O | intracellular | 4.2.1.33 | MRBBS_2133 or MRBBS_2134 | -
MNXR3133_i: 3-Isopropylmalate hydro-lyase | (2R,3S)-3-isopropylmalate(2-) <-> 2-isopropylmaleate(2-) + H2O | intracellular | 4.2.1.33 | MRBBS_2133 or MRBBS_2134 | -
MNXR5342_i: L-Valine:pyruvate aminotransferase | 3-methyl-2-oxobutanoate + L-alanine zwitterion <-> L-valine zwitterion + pyruvate | intracellular | 2.6.1.66 | MRBBS_1454 or MRBBS_2382 or MRBBS_0653 or MRBBS_3059 | -
MNXR385_i: pyruvate:2-oxobutanoate acetaldehydetransferase (decarboxylating) | H(+) + 2-oxobutanoate + pyruvate <-> (S)-2-hydroxy-2-ethyl-3-oxobutanoate + CO(2) | intracellular | 2.2.1.6, 4.1.3.18 | MRBBS_0150 or MRBBS_0742 or MRBBS_0743 or MRBBS_1277 or MRBBS_2572 or MRBBS_2573 or MRBBS_3125 or MRBBS_3403 | -
MNXR15893_i: (S)-2-Aceto-2-hydroxybutanoate:NADP+ oxidoreductase (isomerizing) | (S)-2-hydroxy-2-ethyl-3-oxobutanoate <-> (R)-3-hydroxy-3-methyl-2-oxopentanoate | intracellular | 1.1.1.86, 5.4.99.3 | MRBBS_0744 | -
MNXR392_i: pyruvate:pyruvate acetaldehydetransferase (decarboxylating) | H(+) + 2 pyruvate <-> CO(2) + 2-acetyllactate | intracellular | 2.2.1.6, 4.1.3.18 | MRBBS_0150 or MRBBS_0742 or MRBBS_0743 or MRBBS_1277 or MRBBS_2572 or MRBBS_2573 or MRBBS_3125 or MRBBS_3403 | -
MNXR6714_i: 2-Acetolactate methylmutase | 3-hydroxy-3-methyl-2-oxobutanoate <-> 2-acetyllactate | intracellular | 1.1.1.86, 5.4.99.3 | MRBBS_0744 | -
MNXR3962_i: R01652 | H(+) + (2S)-2-isopropyl-3-oxosuccinate(2-) <-> CO(2) + 4-methyl-2-oxopentanoate | intracellular | 1.1.1.85 | MRBBS_2132 | -
MNXR14818_i: L-Valine:NAD+ oxidoreductase(deaminating) | H(+) + NADH(2-) + NH4(+) + 3-methyl-2-oxobutanoate <-> L-valine zwitterion + H2O + NAD(+) | intracellular | 1.4.1.23, 1.4.1.9 | MRBBS_3059 or MRBBS_0653 or MRBBS_1454 or MRBBS_2382 | -
MNXR3132_i: 3-Isopropylmalate:NAD+ oxidoreductase | H(+) + NADH(2-) + (2S)-2-isopropyl-3-oxosuccinate(2-) <-> NAD(+) + (2R,3S)-3-isopropylmalate(2-) | intracellular | 1.1.1.85 | MRBBS_2132 | -
MNXR14982_i: L-Isoleucine:NAD+ oxidoreductase(deaminating) | H2O + L-isoleucine zwitterion + NAD(+) <-> H(+) + NADH(2-) + NH4(+) + (S)-3-methyl-2-oxovalerate | intracellular | 1.4.1.9 | MRBBS_3059 or MRBBS_0653 | -
MNXR5058_i: L-threonine ammonia-lyase (2-oxobutanoate-forming) | NH4(+) + 2-oxobutanoate <-> L-threonine zwitterion | intracellular | 4.3.1.19 | MRBBS_0357 or MRBBS_3480 | -
MNXR7636_i: (R)-2-Methylmalate hydro-lyase | H2O + citraconate(2-) <-> D-citramalate(2-) | intracellular | 4.2.1.35 | MRBBS_2133 or MRBBS_2134 | -

Genes: MRBBS_0357, MRBBS_3480, MRBBS_3059, MRBBS_0653, MRBBS_1454, MRBBS_2382, MRBBS_2133, MRBBS_2134, MRBBS_2132, MRBBS_0744, MRBBS_0746, MRBBS_2343, MRBBS_3879, MRBBS_0150, MRBBS_0742, MRBBS_0743, MRBBS_1277, MRBBS_2572, MRBBS_2573, MRBBS_3125, MRBBS_3403